Pathway: Nucleocytoplasmic transport - Cryptosporidium hominis
KEGG pathway cho03013
Organism: Cryptosporidium hominis (Eukaryotes > Protists > Alveolates > Apicomplexans)
Derived from the reference map by orthology, which does not show that the pathway is active here.
Class: Genetic Information Processing > Translation

The exchange of molecules between the nucleus and cytoplasm is mediated through nuclear pore complexes (NPCs) embedded in the nuclear envelope. The NPC is composed of highly conserved, distinct structural modules: the inner pore ring, the cytoplasmic and nuclear rings as well as the cytoplasmic filaments and the nuclear basket. Nuclear transport receptors (e.g. importins and exportins) mediate translocation of cargos through the NPC. Cargo proteins harbouring a nuclear export signal (NES) bind to exportins and Ran-GTP to form an export complex in the nucleoplasm. Nuclear export of bulk mRNA is provided by the non-karyopherin transport proteins TAP-p15 in a Ran-GTP-independent manner. Several EJC factors are known to function in mRNA export.

Genes
Chro.70044: hypothetical protein [K18723]
Chro.80546: DEAD-box RNA helicase [K18655; EC 5.6.2.7]
Chro.60529: mRNA export protein [K14298]
Chro.80185: hypothetical protein [K14297]
Chro.80472: hypothetical protein [K14004]
Chro.20379: hypothetical protein [K14306]
Chro.30358: hypothetical protein [K20724]
Chro.80378: importin alpha [K15042]
Chro.70341: importin-beta2 [K14293]
Chro.80396: karyopherin (importin) beta 2 [K18752]
Chro.70365: karyopherin beta [K20222]
Chro.30225: CG32297-PA [K13151]
Chro.30346: exportin 1 (chromosome region maintenance protein 1) (caffeine resistance protein 2) [K14290]
Chro.30213: cellular apoptosis susceptibility gene product [K18423]
Chro.70197: hypothetical protein [K18460]
Chro.70035: GTP-binding nuclear protein ran/tc4 [K07936]
Chro.60459: elongation factor 1-alpha (EF-1-ALPHA) [K03231]
Chro.60207: nuclear cap-binding protein [K12883]
Upf1p-interacting protein (Chro.30166): Nmd3p [K07562]
Chro.70440: eukaryotic initiation factor 4A-3 (eIF4A-3) (eIF-4A-3) [K13025; EC 5.6.2.7]
Chro.80448: helicase [K12812; EC 5.6.2.7]

Related pathways
mRNA surveillance pathway
